Organism: Oryza glaberrima
Source: OglaberrimaCyc enzyme list, placed on PMN pathways by enzyme name (computationally predicted pathway/genome database)

Steps:
1. methylsalicylate + H2O => H+ + salicylate + methanol (EC 3.1.1.1)
   enzyme: methylsalicylate esterase, encoded by ORGLA05G0120100, ORGLA05G0120300, ORGLA01G0159200
2. acibenzolar-S-methyl + H2O => acibenzolar + methanol (EC 3.1.1.1)
   no enzyme is linked to this step in the database

Genes (3): ORGLA05G0120100, ORGLA05G0120300, ORGLA01G0159200

The pathway described above is: methylsalicylate degradation

Identifier: PWY18C3-24
Pathway class: Metabolic Clusters; Phenylpropanoid Derivative Degradation
Linked pathways: methylsalicylate -> methylsalicylate biosynthesis
Expected taxonomic range: Magnoliopsida
Expected taxonomic range: Magnoliopsida
References: PMID 2088175, 11459065, 7858199, 17746925, 9489012, 12297650, 18631626, 8758979, 8624439, 17108957, 15337097, 17834449, 12837250, 22785561, 22699612, 19820324, 21535470, 25584724, 27303403, 20687805, 19131332, 17916738, 14673096, 12223676, 15668381, 20621100

Summary (from the reference record of this pathway):
The conversion of methylsalicylate to salicylate is part of the systemic acquired resistance (SAR) in plants. Plant defense is based on the interaction between pathogen and host on the molecular level, often referred to as gene-for-gene interaction [PMID 2088175] which elicits a response such as ion flux changes, increased production of reactive oxygen species (ROS) or the release/production of salicylate, nitric oxide and increased expression of pathogen related (PR) genes [PMID 11459065]. The hydroxybenzoate salicylate has been recognized as a stress hormone that functions as a signal in the SAR pathway in plants [PMID 7858199]. It has been proposed to be involved in the activation of plant defensive actions at both the infection as well as distal, uninfected sites, hence acting systemically. Plants attacked by pathogens often accumulate high amounts of salicylate [PMID 17746925]. Salicylate can be metabolized in plants in various ways and may occur as a methylated [PMID 9489012] (see methylsalicylate biosynthesis) or glucose conjugated compound [PMID 12297650] (compare also with phenylpropanoid volatiles glycoconjugation (tomato)). The expression of pathogen related (PR) genes in tobacco when infected with the tobacco mosaic virus (TMV) is similar to PR gene expressions after treatment with exogenous salicylate [PMID 18631626]. At the same time levels of methylsalicylate rise up in response to pathogen invasion. Aside from pathogen infections systemic acquired resistance (SAR) has been reported to be induced by a number of chemicals such as the above mentioned salicylate but also the synthetic compound acibenzolar-S-methyl [PMID 8758979] and at least for local resistance 2,2,2,2'-tetra-fluoroacetophenone [PMID 20687805, 19131332]. The former is widely used in agriculture because of its low toxicological impact on plants compared to commercially used pesticides [PMID 8624439]. The plant immune system is fine-tuned to attacks of pathogens and may respond directly or indirectly in various ways, for instance in form of a hypersensitive response (HR) [PMID 17108957]. There are still many open questions regarding the SAR immune response in plants but a clearer picture of the process has been obtained over the last years (reviewed in [PMID 7858199]). Although salicylate has been reported to be involved in many developmental processes in plants including thermogenesis [PMID 17834449] and stresses of biotic or abiotic nature the main focus of research was upon its role in plant immune responses and respective signaling pathways. The mechanism through which salicylate operates in the SAR immune response appears to be via methylsalicylate, which functions as a mobile signal in the phloem [PMID 17916738] and is re-converted to salicylate at the target issues by the action of the methylsalicylate esterase. The released salicylate then initiates the SAR response and induces the expression of NPR genes [PMID 15337097]. The latter, particularly NPR1 might be induced via redox changes [PMID 12837250] and has also been shown to interact with other NPR genes [PMID 22785561, 22699612]. However, not all immune responses in plants are upregulated in the same way. Some defense related pathways are responsive to salicylate but independent of NPR1 [PMID 19820324, 21535470]. Consequently, salicylate may not act as an receptor in the traditional sense but through many targets in various developmental processes related to biochemistry, physiology and pathology in plants and animals ([PMID 14673096, 25584724] and summarized in [PMID 27303403]). The purified methylsalicylate esterase from Nicotiana tabacum (SABP2) [PMID 12223676] was studied with respect to local and systemic resistance against the tobacco mosaic virus (TMV) [PMID 14673096]. Biochemical and structural research of the protein revealed the high affinity towards salicylate which allows the regulation of the enzyme at distal, unaffected tissues. The catalytic triad characteristic for the α/β hydrolase superfamily (Ser-81, His-238, and Asp-210) was present in SABP2 with Ser-81 being determined as essential for esterase activity [PMID 15668381]. The SABP2 encoded protein was shown to also catalyze the conversion of acibenzolar-S-methyl to acibenzolar. Interestingly, SABP2 silenced plants treated with acibenzolar-S-methyl (ASM) were unable to induce the expression of pathogenesis related (PR) genes, especially PR-1 whereas the same plants treated with the esterase product, i.e. acibenzolar elicit a SAR response. This indicates that the SABP2 encoded methylsalicylate esterase does not act as receptor in the SAR immune response but rather as a biochemical mediator in the SAR signaling pathway [PMID 20621100]. In contrast to tobacco which has very low concentrations of salicylate in non-induced tissues, potato (Solanum tuberosum) contains naturally rather high amounts of salicylate. Nevertheless, the methylsalicyl esterase (MES1) characterized from potato exhibited not only comparable biochemical properties but also, via its catalyzed reaction to form salicylate from methylsalicylate, elicited corresponding immune responses in this plant. In general, silencing of MES1 in Solanum tuberosum resulted in a different SAR, increased the level of methylsalicylate at induced leaves under concurrent decreased levels of salicylate at distal, untreated tissues and diminished the expression of pathogen-related (PR) genes, e.g. PR-1 [PMID 20687805].
